Peptidoglycan biosynthesis - Pantoea anthophila
KEGG pathway pano00550
Organism: Pantoea anthophila (Prokaryotes > Bacteria > Enterobacteria > Pantoea)
The steps and any description are KEGG's general ones. This genome's genes are matched to them by orthology.
Only part of this genome's gene assignments is listed here.
Class: Metabolism > Glycan biosynthesis and metabolism

Peptidoglycan is a macromolecule made of long aminosugar strands cross-linked by short peptides. It forms the cell wall in bacteria surrounding the cytoplasmic membrane. The glycan strands are typically comprised of repeating N-acetylglucosamine (GlcNAc) and N-acetylmuramic acid (MurNAc) disaccharides. Each MurNAc is linked to a peptide of three to five amino acid residues. Disaccharide subunits are first assembled on the cytoplasmic side of the bacterial membrane on a polyisoprenoid anchor (lipid I and II). Polymerization of disaccharide subunits by transglycosylases and cross-linking of glycan strands by transpeptidases occur on the other side of the membrane. Bacterial cell wall biosynthesis inhibitors form a major class of antibiotics.

Reactions
* UDP-N-acetyl-alpha-D-glucosamine => UDP-N-acetyl-3-(1-carboxyvinyl)-D-glucosamine. Phosphoenolpyruvate + UDP-N-acetyl-alpha-D-glucosamine <=> UDP-N-acetyl-3-(1-carboxyvinyl)-D-glucosamine + Orthophosphate (R00660, EC 2.5.1.7). Catalysed by UDP-N-acetylglucosamine 1-carboxyvinyltransferase: murA (OJ965_18900).
* UDP-N-acetyl-3-(1-carboxyvinyl)-D-glucosamine => UDP-N-acetylmuramate. UDP-N-acetylmuramate + NAD+ <=> UDP-N-acetyl-3-(1-carboxyvinyl)-D-glucosamine + NADH + H+ (R03191, EC 1.3.1.98). Catalysed by UDP-N-acetylmuramate dehydrogenase: murB (OJ965_19855).
* UDP-N-acetylmuramate => UDP-N-acetylmuramoyl-L-alanine. ATP + UDP-N-acetylmuramate + L-Alanine <=> ADP + Orthophosphate + UDP-N-acetylmuramoyl-L-alanine (R03193, EC 6.3.2.8). Catalysed by UDP-N-acetylmuramate--alanine ligase: murC (OJ965_17715).
* UDP-N-acetylmuramoyl-L-alanine => UDP-N-acetylmuramoyl-L-alanyl-D-glutamate. ATP + UDP-N-acetylmuramoyl-L-alanine + D-Glutamate <=> ADP + Orthophosphate + UDP-N-acetylmuramoyl-L-alanyl-D-glutamate (R02783, EC 6.3.2.9). Catalysed by UDP-N-acetylmuramoylalanine--D-glutamate ligase: murD (OJ965_17730).
* UDP-N-acetylmuramoyl-L-alanyl-gamma-D-glutamyl-L-lysine + D-Alanyl-D-alanine => UDPMurNAc(oyl-L-Ala-D-gamma-Glu-L-Lys-D-Ala-D-Ala). ATP + UDP-N-acetylmuramoyl-L-alanyl-gamma-D-glutamyl-L-lysine + D-Alanyl-D-alanine <=> ADP + Orthophosphate + UDPMurNAc(oyl-L-Ala-D-gamma-Glu-L-Lys-D-Ala-D-Ala) (R04573, EC 6.3.2.10). Catalysed by UDP-N-acetylmuramoyl-tripeptide--D-alanyl-D-alanine ligase: murF (OJ965_17740).
* UDPMurNAc(oyl-L-Ala-D-gamma-Glu-L-Lys-D-Ala-D-Ala) + di-trans,poly-cis-Undecaprenyl phosphate => MurAc(oyl-L-Ala-D-gamma-Glu-L-Lys-D-Ala-D-Ala)-diphospho-undecaprenol. UDPMurNAc(oyl-L-Ala-D-gamma-Glu-L-Lys-D-Ala-D-Ala) + di-trans,poly-cis-Undecaprenyl phosphate <=> UMP + MurAc(oyl-L-Ala-D-gamma-Glu-L-Lys-D-Ala-D-Ala)-diphospho-undecaprenol (R05629, EC 2.7.8.13). Catalysed by phospho-N-acetylmuramoyl-pentapeptide-transferase: mraY (OJ965_17735).
* MurAc(oyl-L-Ala-D-gamma-Glu-L-Lys-D-Ala-D-Ala)-diphospho-undecaprenol => Undecaprenyl-diphospho-N-acetylmuramoyl-(N-acetylglucosamine)-L-alanyl-gamma-D-glutamyl-L-lysyl-D-alanyl-D-alanine. MurAc(oyl-L-Ala-D-gamma-Glu-L-Lys-D-Ala-D-Ala)-diphospho-undecaprenol + UDP-N-acetyl-alpha-D-glucosamine <=> Undecaprenyl-diphospho-N-acetylmuramoyl-(N-acetylglucosamine)-L-alanyl-gamma-D-glutamyl-L-lysyl-D-alanyl-D-alanine + UDP (R05662, EC 2.4.1.227). Catalysed by UDP-N-acetylglucosamine--N-acetylmuramyl-(pentapeptide) pyrophosphoryl-undecaprenol N-acetylglucosamine transferase: murG (OJ965_17720).
* UDP-N-acetylmuramoyl-L-alanyl-D-glutamate => UDP-N-acetylmuramoyl-L-alanyl-gamma-D-glutamyl-meso-2,6-diaminopimelate. ATP + UDP-N-acetylmuramoyl-L-alanyl-D-glutamate + meso-2,6-Diaminoheptanedioate <=> ADP + Orthophosphate + UDP-N-acetylmuramoyl-L-alanyl-gamma-D-glutamyl-meso-2,6-diaminopimelate (R02788, EC 6.3.2.13). Catalysed by UDP-N-acetylmuramoyl-L-alanyl-D-glutamate--2,6-diaminopimelate ligase: murE (OJ965_17745).
* UDP-N-acetylmuramoyl-L-alanyl-gamma-D-glutamyl-meso-2,6-diaminopimelate + D-Alanyl-D-alanine => UDP-N-acetylmuramoyl-L-alanyl-D-glutamyl-6-carboxy-L-lysyl-D-alanyl-D-alanine. ATP + UDP-N-acetylmuramoyl-L-alanyl-gamma-D-glutamyl-meso-2,6-diaminopimelate + D-Alanyl-D-alanine <=> ADP + Orthophosphate + UDP-N-acetylmuramoyl-L-alanyl-D-glutamyl-6-carboxy-L-lysyl-D-alanyl-D-alanine (R04617, EC 6.3.2.10). Catalysed by UDP-N-acetylmuramoyl-tripeptide--D-alanyl-D-alanine ligase: murF.
* UDP-N-acetylmuramoyl-L-alanyl-D-glutamyl-6-carboxy-L-lysyl-D-alanyl-D-alanine + di-trans,poly-cis-Undecaprenyl phosphate => Undecaprenyl-diphospho-N-acetylmuramoyl-L-alanyl-D-glutamyl-meso-2,6-diaminopimeloyl-D-alanyl-D-alanine. UDP-N-acetylmuramoyl-L-alanyl-D-glutamyl-6-carboxy-L-lysyl-D-alanyl-D-alanine + di-trans,poly-cis-Undecaprenyl phosphate <=> UMP + Undecaprenyl-diphospho-N-acetylmuramoyl-L-alanyl-D-glutamyl-meso-2,6-diaminopimeloyl-D-alanyl-D-alanine (R05630, EC 2.7.8.13). Catalysed by phospho-N-acetylmuramoyl-pentapeptide-transferase: mraY.
* Undecaprenyl-diphospho-N-acetylmuramoyl-L-alanyl-D-glutamyl-meso-2,6-diaminopimeloyl-D-alanyl-D-alanine => Undecaprenyl-diphospho-N-acetylmuramoyl-(N-acetylglucosamine)-L-alanyl-D-glutamyl-meso-2,6-diaminopimeloyl-D-alanyl-D-alanine. Undecaprenyl-diphospho-N-acetylmuramoyl-L-alanyl-D-glutamyl-meso-2,6-diaminopimeloyl-D-alanyl-D-alanine + UDP-N-acetyl-alpha-D-glucosamine <=> Undecaprenyl-diphospho-N-acetylmuramoyl-(N-acetylglucosamine)-L-alanyl-D-glutamyl-meso-2,6-diaminopimeloyl-D-alanyl-D-alanine + UDP (R05032, EC 2.4.1.227). Catalysed by UDP-N-acetylglucosamine--N-acetylmuramyl-(pentapeptide) pyrophosphoryl-undecaprenol N-acetylglucosamine transferase: murG.
* UDP-N-acetyl-3-(1-carboxyvinyl)-D-glucosamine => UDP-N-acetylmuramate. UDP-N-acetylmuramate + NADP+ <=> UDP-N-acetyl-3-(1-carboxyvinyl)-D-glucosamine + NADPH + H+ (R03192, EC 1.3.1.98). Catalysed by UDP-N-acetylmuramate dehydrogenase: murB.
* D-Alanine <=> D-Alanyl-D-alanine. ATP + 2 D-Alanine <=> ADP + Orthophosphate + D-Alanyl-D-alanine (R01150, EC 6.3.2.4). Catalysed by D-alanine-D-alanine ligase: ddlA (OJ965_05535), OJ965_17710.
* trans,trans-Farnesyl diphosphate => di-trans,poly-cis-Undecaprenyl diphosphate. trans,trans-Farnesyl diphosphate + 8 Isopentenyl diphosphate <=> di-trans,poly-cis-Undecaprenyl diphosphate + 8 Diphosphate (R06447, EC 2.5.1.31). Catalysed by undecaprenyl diphosphate synthase: ispU (OJ965_17300).
* di-trans,poly-cis-Undecaprenyl diphosphate => di-trans,poly-cis-Undecaprenyl phosphate. di-trans,poly-cis-Undecaprenyl diphosphate + H2O <=> di-trans,poly-cis-Undecaprenyl phosphate + Orthophosphate (R05627, EC 3.6.1.27). Catalysed by undecaprenyl-diphosphatase: bacA (OJ965_05615); undecaprenyl-diphosphatase: ybjG (OJ965_14925).

Other genes on the map
* OJ965_17750: peptidoglycan glycosyltransferase FtsI [K03587; EC 3.4.16.4]
* OJ965_18635: penicillin-binding transpeptidase domain-containing protein [K03587; EC 3.4.16.4]
* ftsW (OJ965_17725): peptidoglycan glycosyltransferase [K03588; EC 2.4.99.28]
* mtgA (OJ965_18990): monofunctional biosynthetic peptidoglycan transglycosylase [K03814; EC 2.4.99.28]
* mrcB (OJ965_17410): bifunctional glycosyl transferase/transpeptidase [K05365; EC 2.4.99.28, 3.4.16.4]
* mrcA (OJ965_04390): peptidoglycan glycosyltransferase/peptidoglycan DD-transpeptidase MrcA [K05366; EC 2.4.99.28, 3.4.16.4]
* mrdA (OJ965_05905): penicillin-binding protein 2 [K05515; EC 3.4.16.4]
* mrdA (OJ965_15890): peptidoglycan DD-transpeptidase MrdA [K05515; EC 3.4.16.4]
* mrdB (OJ965_15895): peptidoglycan glycosyltransferase [K05837; EC 2.4.99.28]
* dacD (OJ965_09265): serine-type D-Ala-D-Ala carboxypeptidase DacD [K07258; EC 3.4.16.4]
* OJ965_14930: serine hydrolase [K07258; EC 3.4.16.4]
* dacA (OJ965_15905): D-alanyl-D-alanine carboxypeptidase DacA [K07258; EC 3.4.16.4]
* dacB (OJ965_18805): serine-type D-Ala-D-Ala carboxypeptidase [K07259; EC 3.4.16.4, 3.4.21.-]
